Organism: Klenkia brasiliensis. Proteins placed by automatic annotation (unreviewed entries).

Sub-pathway: N(2)-acetyl-L-ornithine from L-glutamate
Step 1 of 4: amino-acid N-acetyltransferase (EC 2.3.1.1); glutamate N-acetyltransferase (EC 2.3.1.35). Genes: argJ (SAMN05660324_3211, A0A1G7VT35)
  L-glutamate + acetyl-CoA = N-acetyl-L-glutamate + CoA + H(+) [RHEA:24292]
  N(2)-acetyl-L-ornithine + L-glutamate = N-acetyl-L-glutamate + L-ornithine [RHEA:15349]
Step 2 of 4: acetylglutamate kinase (EC 2.7.2.8). Genes: argB (SAMN05660324_3212, A0A1G7VST6)
  N-acetyl-L-glutamate + ATP = N-acetyl-L-glutamyl 5-phosphate + ADP [RHEA:14629]
Step 3 of 4: N-acetyl-gamma-glutamyl-phosphate reductase (EC 1.2.1.38). Genes: argC (SAMN05660324_3210, A0A1G7VSP4)
  N-acetyl-L-glutamate 5-semialdehyde + phosphate + NADP(+) = N-acetyl-L-glutamyl 5-phosphate + NADPH + H(+) [RHEA:21588]

Sub-pathway: carbamoyl phosphate from bicarbonate
Step 1 of 1: carbamoyl-phosphate synthase (glutamine-hydrolyzing) (EC 6.3.5.5). Genes: carA (SAMN05660324_3120, A0A1G7VLU1)
  hydrogencarbonate + L-glutamine + 2 ATP + H2O = carbamoyl phosphate + L-glutamate + 2 ADP + phosphate + 2 H(+) [RHEA:18633]
  L-glutamine + H2O = L-glutamate + NH4(+) [RHEA:15889]
Step 1 of 1: carbamoyl-phosphate synthase (glutamine-hydrolyzing) (EC 6.3.5.5); carbamoyl-phosphate synthase (ammonia) (EC 6.3.4.16). Genes: carB (SAMN05660324_3121, A0A1G7VLP6)
  hydrogencarbonate + L-glutamine + 2 ATP + H2O = carbamoyl phosphate + L-glutamate + 2 ADP + phosphate + 2 H(+) [RHEA:18633]
  hydrogencarbonate + NH4(+) + 2 ATP = carbamoyl phosphate + 2 ADP + phosphate + 2 H(+) [RHEA:18029]

Sub-pathway: L-arginine from L-ornithine and carbamoyl phosphate
Step 2 of 3: argininosuccinate synthase (EC 6.3.4.5). Genes: argG (SAMN05660324_0572, A0A1G7MBW3)
  L-citrulline + L-aspartate + ATP = 2-(N(omega)-L-arginino)succinate + AMP + diphosphate + H(+) [RHEA:10932]
Step 3 of 3: argininosuccinate lyase (EC 4.3.2.1). Genes: argH (SAMN05660324_3216, A0A1G7VTH6)
  2-(N(omega)-L-arginino)succinate = fumarate + L-arginine [RHEA:24020]

Not placed at a step:
Other members. Genes: argR (SAMN05660324_3215, A0A1G7VT41)

Pathway: L-arginine biosynthesis (amino-acid biosynthesis) in Klenkia brasiliensis.
